Organism: Scytonema hofmannii PCC 7110. Proteins placed by automatic annotation (unreviewed entries).

Sub-pathway: 1-deoxy-D-xylulose 5-phosphate from D-glyceraldehyde 3-phosphate and pyruvate
Step 1 of 1: 1-deoxy-D-xylulose-5-phosphate synthase (EC 2.2.1.7). Genes: dxs (WA1_47175, A0A139WXT3), dxs (WA1_03855, A0A139X956)
  D-glyceraldehyde 3-phosphate + pyruvate + H(+) = 1-deoxy-D-xylulose 5-phosphate + CO2 [RHEA:12605]

Pathway: 1-deoxy-D-xylulose 5-phosphate biosynthesis (metabolic intermediate biosynthesis) in Scytonema hofmannii PCC 7110.
